L-cysteine biosynthesis in Streptomyces griseofuscus

Class: Amino-acid biosynthesis. Proteins placed by automatic annotation (unreviewed entries).

Sub-pathway: L-cysteine from L-homocysteine and L-serine
Step 1 of 2: cystathionine beta-synthase (EC 4.2.1.22). Genes: CQW44_34025 (A0A3R8WN22)
  L-homocysteine + L-serine = L,L-cystathionine + H2O [RHEA:10112]
